Glycerol degradation via glycerol kinase pathway in Maribacter stanieri

Class: Polyol metabolism. Proteins placed by automatic annotation (unreviewed entries).

Sub-pathway: sn-glycerol 3-phosphate from glycerol
Step 1 of 1: glycerol kinase (EC 2.7.1.30). Genes: glpK (SAMN04488010_0512, A0A1I6HML1)
  glycerol + ATP = sn-glycerol 3-phosphate + ADP + H(+) [RHEA:21644]
